Peptidoglycan biosynthesis in Moraxella lacunata

Class: Cell wall biogenesis. Proteins placed by automatic annotation (unreviewed entries).

Member: D-alanine--D-alanine ligase (EC 6.3.2.4). Genes: ddlB (NCTC7911_01806, A0A378QHM9)
  2 D-alanine + ATP = D-alanyl-D-alanine + ADP + phosphate + H(+) [RHEA:11224]
Member: UDP-N-acetylmuramate dehydrogenase (EC 1.3.1.98). Genes: murB (NCTC7911_00207, A0A378QEA5)
  UDP-N-acetyl-alpha-D-muramate + NADP(+) = UDP-N-acetyl-3-O-(1-carboxyvinyl)-alpha-D-glucosamine + NADPH + H(+) [RHEA:12248]
Member: glutamate racemase (EC 5.1.1.3). Genes: murI (NCTC7911_01662, A0A1V4GRR3)
  L-glutamate = D-glutamate [RHEA:12813]
Member: UDP-N-acetylmuramoyl-L-alanine--D-glutamate ligase (EC 6.3.2.9). Genes: murD (NCTC7911_02030, A0A378QIV0)
  UDP-N-acetyl-alpha-D-muramoyl-L-alanine + D-glutamate + ATP = UDP-N-acetyl-alpha-D-muramoyl-L-alanyl-D-glutamate + ADP + phosphate + H(+) [RHEA:16429]
Member: UDP-N-acetylglucosamine 1-carboxyvinyltransferase (EC 2.5.1.7). Genes: murA (NCTC7911_02902, A0A378QL98)
  phosphoenolpyruvate + UDP-N-acetyl-alpha-D-glucosamine = UDP-N-acetyl-3-O-(1-carboxyvinyl)-alpha-D-glucosamine + phosphate [RHEA:18681]
Member: UDP-N-acetylmuramate--L-alanine ligase (EC 6.3.2.8). Genes: murC (NCTC7911_01809, A0A1V4GNH3)
  UDP-N-acetyl-alpha-D-muramate + L-alanine + ATP = UDP-N-acetyl-alpha-D-muramoyl-L-alanine + ADP + phosphate + H(+) [RHEA:23372]
Member: UDP-N-acetylmuramoyl-L-alanyl-D-glutamate--2,6-diaminopimelate ligase (EC 6.3.2.13). Genes: murE (NCTC7911_02633, A0A378QKI0)
  UDP-N-acetyl-alpha-D-muramoyl-L-alanyl-D-glutamate + meso-2,6-diaminopimelate + ATP = UDP-N-acetyl-alpha-D-muramoyl-L-alanyl-gamma-D-glutamyl-meso-2,6-diaminopimelate + ADP + phosphate + H(+) [RHEA:23676]
Member: peptidoglycan glycosyltransferase (EC 2.4.99.28). Genes: mrcA_1 (NCTC7911_00155, A0A378QE52), mrdB (NCTC7911_00825, A0A378QEV7), mrcA_2 (NCTC7911_00512, A0A378QF72), mrcB (NCTC7911_01298, A0A378QG86)
  [GlcNAc-(1->4)-Mur2Ac(oyl-L-Ala-gamma-D-Glu-L-Lys-D-Ala-D-Ala)](n)-di-trans,octa-cis-undecaprenyl diphosphate + beta-D-GlcNAc-(1->4)-Mur2Ac(oyl-L-Ala-gamma-D-Glu-L-Lys-D-Ala-D-Ala)-di-trans,octa-cis-undecaprenyl diphosphate = [GlcNAc-(1->4)-Mur2Ac(oyl-L-Ala-gamma-D-Glu-L-Lys-D-Ala-D-Ala)](n+1)-di-trans,octa-cis-undecaprenyl diphosphate + di-trans,octa-cis-undecaprenyl diphosphate + H(+) [RHEA:23708]
Member: UDP-N-acetylmuramoyl-tripeptide--D-alanyl-D-alanine ligase (EC 6.3.2.10). Genes: murF (NCTC7911_02636, A0A1V4GSU2)
  D-alanyl-D-alanine + UDP-N-acetyl-alpha-D-muramoyl-L-alanyl-gamma-D-glutamyl-meso-2,6-diaminopimelate + ATP = UDP-N-acetyl-alpha-D-muramoyl-L-alanyl-gamma-D-glutamyl-meso-2,6-diaminopimeloyl-D-alanyl-D-alanine + ADP + phosphate + H(+) [RHEA:28374]
Member: phospho-N-acetylmuramoyl-pentapeptide-transferase (EC 2.7.8.13). Genes: mraY (NCTC7911_02637, A0A1V4GT36)
  UDP-N-acetyl-alpha-D-muramoyl-L-alanyl-gamma-D-glutamyl-meso-2,6-diaminopimeloyl-D-alanyl-D-alanine + di-trans,octa-cis-undecaprenyl phosphate = di-trans,octa-cis-undecaprenyl diphospho-N-acetyl-alpha-D-muramoyl-L-alanyl-D-glutamyl-meso-2,6-diaminopimeloyl-D-alanyl-D-alanine + UMP [RHEA:28386]
Member: undecaprenyldiphospho-muramoylpentapeptide beta-N-acetylglucosaminyltransferase (EC 2.4.1.227). Genes: murG (NCTC7911_01811, A0A1V4GNB7)
  di-trans,octa-cis-undecaprenyl diphospho-N-acetyl-alpha-D-muramoyl-L-alanyl-D-glutamyl-meso-2,6-diaminopimeloyl-D-alanyl-D-alanine + UDP-N-acetyl-alpha-D-glucosamine = di-trans,octa-cis-undecaprenyl diphospho-[N-acetyl-alpha-D-glucosaminyl-(1->4)]-N-acetyl-alpha-D-muramoyl-L-alanyl-D-glutamyl-meso-2,6-diaminopimeloyl-D-alanyl-D-alanine + UDP + H(+) [RHEA:31227]
Other members. Genes: murJ (NCTC7911_02940, A0A1V4GR25), penA (NCTC7911_01498, A0A1V4H3I4), NCTC7911_01114 (A0A378QFY5), ykuD (NCTC7911_01291, A0A378QHF1), erfK (NCTC7911_01396, A0A378QI64), dacC_2 (NCTC7911_01578, A0A378QI66)
